Organism: Allacma fusca. Proteins placed by automatic annotation (unreviewed entries).

Member: L-serine-phosphatidylethanolamine phosphatidyltransferase (EC 2.7.8.29). Genes: AFUS01_LOCUS44802 (A0A8J2LLK8)
  a 1,2-diacyl-sn-glycero-3-phosphoethanolamine + L-serine = a 1,2-diacyl-sn-glycero-3-phospho-L-serine + ethanolamine [RHEA:27606]
Member: L-serine-phosphatidylethanolamine phosphatidyltransferase (EC 2.7.8.29). Genes: AFUS01_LOCUS32384 (A0A8J2KYI5)
  a 1,2-diacyl-sn-glycero-3-phosphoethanolamine + L-serine = a 1,2-diacyl-sn-glycero-3-phospho-L-serine + ethanolamine [RHEA:27606]
  1-(1Z-octadecenyl)-2-(5Z,8Z,11Z,14Z- eicosatetraenoyl)-sn-glycero-3-phosphoethanolamine + L-serine = 1-(1Z-octadecenyl)-2-(5Z,8Z,11Z,14Z-eicosatetraenoyl)-sn-glycero-3-phospho-L-serine + ethanolamine [RHEA:41604]
  1-octadecanoyl-2-(4Z,7Z,10Z,13Z,16Z,19Z-docosahexaenoyl)-sn-glycero-3-phosphoethanolamine + L-serine = 1-octadecanoyl-2-(4Z,7Z,10Z,13Z,16Z,19Z-docosahexaenoyl)-sn-glycero-3-phosphoserine + ethanolamine [RHEA:41492]
  1-hexadecanoyl-2-(9Z-octadecenoyl)-sn-glycero-3-phosphoethanolamine + L-serine = 1-hexadecanoyl-2-(9Z-octadecenoyl)-sn-glycero-3-phospho-L-serine + ethanolamine [RHEA:41484]
  1-(1Z-octadecenyl)-2-(4Z,7Z,10Z,13Z,16Z,19Z-docosahexaenoyl)-sn-glycero-3-phosphoethanolamine + L-serine = 1-(1Z-octadecenyl)-2-(4Z,7Z,10Z,13Z,16Z,19Z-docosahexaenoyl)-sn-glycero-3-phospho-L-serine + ethanolamine [RHEA:41496]
  1-octadecanoyl-2-(5Z,8Z,11Z,14Z)-eicosatetraenoyl-sn-glycero-3-phosphoethanolamine + L-serine = 1-octadecanoyl-2-(5Z,8Z,11Z,14Z)-eicosatetraenoyl-sn-glycero-3-phosphoserine + ethanolamine [RHEA:41500]
  1-hexadecanoyl-2-(4Z,7Z,10Z,13Z,16Z,19Z-docosahexaenoyl)-sn-glycero-3-phosphoethanolamine + L-serine = 1-hexadecanoyl-2-(4Z,7Z,10Z,13Z,16Z,19Z-docosahexaenoyl)-sn-glycero-3-phosphoserine + ethanolamine [RHEA:41488]
  1-(1Z-octadecenyl)-2-(9Z-octadecenoyl)-sn-glycero-3-phosphoethanolamine + L-serine = 1-(1Z-octadecenyl)-2-(9Z-octadecenoyl)-sn-glycero-3-phospho-L-serine + ethanolamine [RHEA:41600]
  1-octadecanoyl-2-(9Z-octadecenoyl)-sn-glycero-3-phosphoethanolamine + L-serine = 1-octadecanoyl-2-(9Z-octadecenoyl)-sn-glycero-3-phospho-L-serine + ethanolamine [RHEA:40795]

Pathway: phosphatidylserine biosynthesis (phospholipid metabolism) in Allacma fusca.
